UMP biosynthesis via de novo pathway in Poseidonocella sedimentorum

Class: Pyrimidine metabolism. Proteins placed by automatic annotation (unreviewed entries).

Sub-pathway: (S)-dihydroorotate from bicarbonate
Step 1 of 3: carbamoyl-phosphate synthase (glutamine-hydrolyzing) (EC 6.3.5.5); glutaminase (EC 3.5.1.2). Genes: carA (SAMN04515673_10327, A0A1I6DDP1)
  hydrogencarbonate + L-glutamine + 2 ATP + H2O = carbamoyl phosphate + L-glutamate + 2 ADP + phosphate + 2 H(+) [RHEA:18633]
  L-glutamine + H2O = L-glutamate + NH4(+) [RHEA:15889]
Step 1 of 3: carbamoyl-phosphate synthase (glutamine-hydrolyzing) (EC 6.3.5.5); carbamoyl-phosphate synthase (ammonia) (EC 6.3.4.16). Genes: carB (SAMN04515673_106147, A0A1I6DZP9)
  hydrogencarbonate + L-glutamine + 2 ATP + H2O = carbamoyl phosphate + L-glutamate + 2 ADP + phosphate + 2 H(+) [RHEA:18633]
  hydrogencarbonate + NH4(+) + 2 ATP = carbamoyl phosphate + 2 ADP + phosphate + 2 H(+) [RHEA:18029]
Step 2 of 3: aspartate carbamoyltransferase (EC 2.1.3.2). Genes: pyrB (SAMN04515673_10950, A0A1I6EB04)
  carbamoyl phosphate + L-aspartate = N-carbamoyl-L-aspartate + phosphate + H(+) [RHEA:20013]
Step 3 of 3: dihydroorotase (EC 3.5.2.3). Genes: pyrC (SAMN04515673_101390, A0A1I6CUJ5)
  (S)-dihydroorotate + H2O = N-carbamoyl-L-aspartate + H(+) [RHEA:24296]

Sub-pathway: orotate from (S)-dihydroorotate (quinone route)
Step 1 of 1: dihydroorotate dehydrogenase (quinone) (EC 1.3.5.2). Genes: SAMN04515673_101345 (A0A1I6CTB4)
  (S)-dihydroorotate + a quinone = orotate + a quinol [RHEA:30187]

Sub-pathway: UMP from orotate
Step 1 of 2: orotate phosphoribosyltransferase (EC 2.4.2.10). Genes: pyrE (SAMN04515673_101389, A0A1I6CUR8)
  orotidine 5'-phosphate + diphosphate = orotate + 5-phospho-alpha-D-ribose 1-diphosphate [RHEA:10380]
Step 2 of 2: orotidine-5'-phosphate decarboxylase (EC 4.1.1.23). Genes: SAMN04515673_11186 (A0A1I6EG19)
  orotidine 5'-phosphate + H(+) = UMP + CO2 [RHEA:11596]
